Pentose phosphate pathway in Ureibacillus terrenus

Class: Carbohydrate degradation. Proteins placed by automatic annotation (unreviewed entries).

Sub-pathway: D-glyceraldehyde 3-phosphate and beta-D-fructose 6-phosphate from D-ribose 5-phosphate and D-xylulose 5-phosphate (non-oxidative stage)
Step 2 of 3: transaldolase (EC 2.2.1.2). Genes: fsa (FKZ59_07660, A0A540V292)
  D-sedoheptulose 7-phosphate + D-glyceraldehyde 3-phosphate = D-erythrose 4-phosphate + beta-D-fructose 6-phosphate [RHEA:17053]
